Carbon fixation pathways in prokaryotes - Pantoea eucrina
KEGG pathway per00720
Organism: Pantoea eucrina (Prokaryotes > Bacteria > Enterobacteria > Pantoea)
Genes are placed on KEGG's reference pathway by orthology. The organism may not use every step.
Class: Metabolism > Energy metabolism

Carbon fixation is an important pathway for autotrophs living in various environments. Plants and cyanobacteria fix CO2 as organic compounds using solar energy mainly by the reductive pentose phosphate cycle (also called Calvin cycle, Calvin-Benson cycle, or Calvin-Benson-Bassham cycle). There are, at least, five additional carbon fixation pathways known to exist in autotrophic bacteria and archaea, which differ in reducing compounds, energy source, and oxygen sensitivity of enzymes. (i) The reductive citric acid cycle (Arnon-Buchanan cycle) is found in microaerophiles and anaerobes, such as green sulfur bacteria. In one complete turn of this cycle, four molecules of CO2 are fixed by the enzymes that are sensitive to oxygen, resulting in the production of one molecule of oxaloacetate, which is itself an intermediate of the cycle. (ii) The reductive acetyl-CoA pathway (Wood-Ljungdahl pathway) is found in strictly anaerobic bacteria and archaea (Proteobacteria, Planctomycetes, Spirochaetes, and Euryarchaeota), some of which are methane-forming. A bifunctional enzyme, carbon monoxide dehydrogenase/acetyl-CoA synthase, catalyzes the reactions from CO2 to CO and from CO2 to a methyl group, and then to generate acetyl-CoA. (iii) The 3-hydroxypropionate bicycle is found in some green non-sulphur bacteria of the family Chloroflexaceae. In one complete turn of this bicycle, three molecules of bicarbonate are converted into one molecule of pyruvate. In addition, this bicycle provides the secondary benefit of useful intermediates for biosynthesis: acetyl-CoA, glyoxylate, and succinyl-CoA. (iv) The hydroxypropionate-hydroxybutyrate cycle is found in aerobic Crenarchaeota, Acidianus, Metallosphaera, and Sulfolobales. Some of the intermediates and the carboxylation reactions are the same as in the 3-hydroxypropionate bicycle. One complete turn of this cycle generates two molecules of acetyl-CoA, one of which is reutilized in the the cycle and the other is removed for cell material biosynthesis. (v) The dicarboxylate-hydroxybutyrate cycle was named after its intermediates: succinate (a kind of dicarboxylate) and hydroxybutyrate. This cycle has been found only in Ignicoccus hospitals, a strictly anaerobic hyperthermophilic archaea. Recent genome study suggests that this cycle may exist in Desulfurococcales (to which Ignicoccus belongs) and Thermoproteales (a taxon close to the origin of archaea). The first half of the cycle, from acetyl-CoA to succinate-CoA, corresponds to the reductive citric acid cycle and the latter half of the cycle, from succinate-CoA to two molecules of acetyl-CoA, corresponds to the hydroxypropionate-hydroxybutyrate cycle.

## Phosphate acetyltransferase-acetate kinase pathway, acetyl-CoA => acetate (module M00579, complete in this genome)
1. Acetyl-CoA <=> Acetyl phosphate. Acetyl-CoA + Orthophosphate <=> CoA + Acetyl phosphate (R00230, EC 2.3.1.8). Catalysed by phosphate acetyltransferase: pta (LAC65_10580).
2. Acetyl phosphate <=> Acetate. ATP + Acetate <=> ADP + Acetyl phosphate (R00315, EC 2.7.2.1). Catalysed by acetate kinase: ackA (LAC65_10575).

## Reductive citrate cycle (Arnon-Buchanan cycle) (module M00173, partly present)
1. Acetyl-CoA => Pyruvate. Reaction R01196 or R10866. No gene is listed for this step.
2. Pyruvate => Phosphoenolpyruvate. ATP + Pyruvate + H2O <=> AMP + Phosphoenolpyruvate + Orthophosphate (R00199, EC 2.7.9.2). Catalysed by pyruvate, water dikinase: ppsA (LAC65_06785).
3. Phosphoenolpyruvate => Oxaloacetate. Orthophosphate + Oxaloacetate <=> H2O + Phosphoenolpyruvate + CO2 (R00345, EC 4.1.1.31). Catalysed by phosphoenolpyruvate carboxylase: ppc (LAC65_15395).
4. Oxaloacetate => (S)-Malate. (S)-Malate + NAD+ <=> Oxaloacetate + NADH + H+ (R00342, EC 1.1.1.37). Catalysed by malate dehydrogenase: mdh (LAC65_14215).
5. (S)-Malate <=> Fumarate. (S)-Malate <=> Fumarate + H2O (R01082, EC 4.2.1.2). Catalysed by fumarate hydratase, class I: LAC65_06425; fumarate hydratase, class II: fumC (LAC65_07150).
6. Fumarate <=> Succinate. Quinone + Succinate <=> Hydroquinone + Fumarate (R02164, EC 1.3.5.1). Catalysed by succinate dehydrogenase flavoprotein subunit: sdhA (LAC65_04605); succinate dehydrogenase iron-sulfur subunit: LAC65_04610; succinate dehydrogenase cytochrome b subunit: sdhC (LAC65_04595); succinate dehydrogenase membrane anchor subunit: sdhD (LAC65_04600). Alternatively: Succinate + NAD+ <=> Fumarate + NADH + H+ (R00402, EC 1.3.1.6). Catalysed by fumarate reductase (NADH): LAC65_06440.
7. Succinate => Succinyl-CoA. ATP + Succinate + CoA <=> ADP + Orthophosphate + Succinyl-CoA (R00405, EC 6.2.1.5). Catalysed by succinyl-CoA synthetase alpha subunit: sucD (LAC65_04630); succinyl-CoA synthetase beta subunit: sucC (LAC65_04625).
8. Succinyl-CoA => 2-Oxoglutarate. Reaction R01197. No gene is listed for this step.
9. 2-Oxoglutarate => Isocitrate. Isocitrate + NADP+ <=> 2-Oxoglutarate + CO2 + NADPH + H+ (R00267, EC 1.1.1.42). Catalysed by isocitrate dehydrogenase: icd (LAC65_06305).
10. Isocitrate => cis-Aconitate. Isocitrate <=> cis-Aconitate + H2O (R01900, EC 4.2.1.3). Catalysed by aconitate hydratase 2 / 2-methylisocitrate dehydratase: acnB (LAC65_02715); aconitate hydratase A / 2-methylisocitrate dehydratase: acnA (LAC65_08075).
11. cis-Aconitate => Citrate. Citrate <=> cis-Aconitate + H2O (R01325, EC 4.2.1.3). Catalysed by aconitate hydratase 2 / 2-methylisocitrate dehydratase: acnB; aconitate hydratase A / 2-methylisocitrate dehydratase: acnA.
12. Citrate => (3S)-Citryl-CoA. Reaction R01322. No gene is listed for this step.
13. (3S)-Citryl-CoA => Oxaloacetate + Acetyl-CoA. Reaction R00354. No gene is listed for this step.

## Further reactions
  Acetyl-CoA => Malonyl-CoA. ATP + Acetyl-CoA + HCO3- <=> ADP + Orthophosphate + Malonyl-CoA (R00742, EC 6.4.1.2). Catalysed by acetyl-CoA carboxylase, biotin carboxylase subunit: accC (LAC65_14320); acetyl-CoA carboxylase carboxyl transferase subunit alpha: accA (LAC65_02970); acetyl-CoA carboxylase carboxyl transferase subunit beta: accD (LAC65_10665); acetyl-CoA carboxylase biotin carboxyl carrier protein: accB (LAC65_14315).
  10-Formyltetrahydrofolate => 5,10-Methenyltetrahydrofolate. 5,10-Methenyltetrahydrofolate + H2O <=> 10-Formyltetrahydrofolate + H+ (R01655, EC 3.5.4.9). Catalysed by methylenetetrahydrofolate dehydrogenase (NADP+) / methenyltetrahydrofolate cyclohydrolase: folD (LAC65_04150).
  5,10-Methenyltetrahydrofolate => 5,10-Methylenetetrahydrofolate. 5,10-Methylenetetrahydrofolate + NADP+ <=> 5,10-Methenyltetrahydrofolate + NADPH (R01220, EC 1.5.1.5). Catalysed by methylenetetrahydrofolate dehydrogenase (NADP+) / methenyltetrahydrofolate cyclohydrolase: folD.
  Acetate => Acetyl-CoA. ATP + Acetate + CoA <=> AMP + Diphosphate + Acetyl-CoA (R00235, EC 6.2.1.1). Catalysed by acetyl-CoA synthetase: acs (LAC65_01305).

## Modules complete in this genome
  Phosphate acetyltransferase-acetate kinase pathway, acetyl-CoA => acetate (M00579)
